Coenzyme F0 biosynthesis in Streptomyces phaeolivaceus

Class: Cofactor biosynthesis. Proteins placed by automatic annotation (unreviewed entries).

Member: 5-amino-6-(D-ribitylamino)uracil--L-tyrosine 4-hydroxyphenyl transferase (EC 2.5.1.147); 7,8-didemethyl-8-hydroxy-5-deazariboflavin synthase (EC 4.3.1.32). Genes: F9278_20425 (A0A5P8K6L0)
  5-amino-6-(D-ribitylamino)uracil + L-tyrosine + S-adenosyl-L-methionine = 5-amino-5-(4-hydroxybenzyl)-6-(D-ribitylimino)-5,6-dihydrouracil + 2-iminoacetate + 5'-deoxyadenosine + L-methionine + H(+) [RHEA:55200]
  5-amino-5-(4-hydroxybenzyl)-6-(D-ribitylimino)-5,6-dihydrouracil + S-adenosyl-L-methionine = 7,8-didemethyl-8-hydroxy-5-deazariboflavin + 5'-deoxyadenosine + L-methionine + NH4(+) + H(+) [RHEA:55204]
